Glycine biosynthesis in Salisediminibacterium beveridgei

Class: Amino-acid biosynthesis. Proteins placed by automatic annotation (unreviewed entries).

Sub-pathway: glycine from L-serine
Step 1 of 1: glycine hydroxymethyltransferase (EC 2.1.2.1). Genes: glyA (BBEV_0177, A0A1D7QRE1)
  (6R)-5,10-methylene-5,6,7,8-tetrahydrofolate + glycine + H2O = (6S)-5,6,7,8-tetrahydrofolate + L-serine [RHEA:15481]
